Organism: Naematelia encephala. Proteins placed by automatic annotation (unreviewed entries).

Sub-pathway: L-tryptophan from chorismate
Step 4 of 5: indole-3-glycerol-phosphate synthase (EC 4.1.1.48); phosphoribosylanthranilate isomerase (EC 5.3.1.24); anthranilate synthase (EC 4.1.3.27). Genes: BCR39DRAFT_541450 (A0A1Y2AUX8)
  1-(2-carboxyphenylamino)-1-deoxy-D-ribulose 5-phosphate + H(+) = (1S,2R)-1-C-(indol-3-yl)glycerol 3-phosphate + CO2 + H2O [RHEA:23476]
  N-(5-phospho-beta-D-ribosyl)anthranilate = 1-(2-carboxyphenylamino)-1-deoxy-D-ribulose 5-phosphate [RHEA:21540]
  chorismate + L-glutamine = anthranilate + pyruvate + L-glutamate + H(+) [RHEA:21732]
Step 5 of 5: tryptophan synthase (EC 4.2.1.20). Genes: BCR39DRAFT_560484 (A0A1Y2AVI8)
  (1S,2R)-1-C-(indol-3-yl)glycerol 3-phosphate + L-serine = D-glyceraldehyde 3-phosphate + L-tryptophan + H2O [RHEA:10532]

Pathway: L-tryptophan biosynthesis (amino-acid biosynthesis) in Naematelia encephala.
